Phosphatidylglycerol biosynthesis in Metabacillus indicus

Class: Phospholipid metabolism. Proteins placed by automatic annotation (unreviewed entries).

Sub-pathway: phosphatidylglycerol from CDP-diacylglycerol
Step 1 of 2: CDP-diacylglycerol--glycerol-3-phosphate 1-phosphatidyltransferase (EC 2.7.8.5). Genes: GS18_0205160 (A0A084H405)
  a CDP-1,2-diacyl-sn-glycerol + sn-glycerol 3-phosphate = a 1,2-diacyl-sn-glycero-3-phospho-(1'-sn-glycero-3'-phosphate) + CMP + H(+) [RHEA:12593]
